Butanoate metabolism in unclassified Lachnoclostridium (metagenomic species pangenome msp_1383c)
Subsystem of Gut microbiome atlas model msp_1383c, a genome-scale metabolic model of unclassified Lachnoclostridium (metagenomic species pangenome msp_1383c). It holds 7 reactions.
The model file names no subsystems; reactions are grouped by the subsystem or pathway that their identifiers have in BiGG, VMH, KEGG or MetaCyc, so a group may be only a fragment of its pathway.

1. 4-Hydroxybutanoate:NAD+ oxidoreductase (rxn01201), EC 1.1.1.61
   NADH + H+ + 4-Oxobutanoate → NAD + 4-Hydroxybutanoate  (cytosol)

2. acetyl-CoA: 4-hydroxybutanoate CoA transferase (rxn03641), EC 2.8.3.-
   Acetyl-CoA + 4-Hydroxybutanoate ⇌ Acetate + 4-Hydroxybutyryl-CoA  (cytosol)

3. (E)-Glutaconate CoA-transferase (rxn02810), EC 2.8.3.12
   Acetyl-CoA + 2-Hydroxyglutarate ⇌ Acetate + 2-Hydroxyglutaryl-CoA  (cytosol)

4. 4-hydroxybutyryl-CoA dehydratase (rxn03642), EC 4.2.1.120
   4-Hydroxybutyryl-CoA ⇌ H2O + 3-Butenoyl-CoA  (cytosol)

5. Vinylacetyl-CoA delta3-delta2-isomerase (rxn02171), EC 5.3.3.3
   3-Butenoyl-CoA ⇌ Crotonyl-CoA  (cytosol)

6. Acetoin:NAD+ oxidoreductase (rxn01685), EC 1.1.1.5, 1.1.1.4
   NADH + H+ + DTYL → NAD + ACTN  (cytosol)

7. (S,S)-Butane-2,3-diol:NAD+ oxidoreductase (rxn01686), EC 1.1.1.76
   NADH + H+ + ACTN → NAD + (S,S)-2,3-Butanediol  (cytosol)